Arginine biosynthesis in Parasaccharibacter apium G7 7 3c

Genome GCF_002079945.1 (Alphaproteobacteria); 10 of 12 orthologous groups present.

- ArgJ, Glutamate N-acetyltransferase (ornithine transacetylase) (COG1364; EC 2.3.1.1;EC 2.3.1.35): B6V90_RS05305 (WP_043560878.1, 411 aa)
  L-glutamate + acetyl-CoA = N-acetyl-L-glutamate + CoA + H(+); N(2)-acetyl-L-ornithine + L-glutamate = N-acetyl-L-glutamate + L-ornithine
- ArgB, N-acetylglutamate kinase (COG0548; EC 2.7.2.8): B6V90_RS06100 (WP_043561420.1, 298 aa)
  N-acetyl-L-glutamate + ATP = N-acetyl-L-glutamyl 5-phosphate + ADP
- ArgC, N-acetyl-gamma-glutamylphosphate reductase (COG0002; EC 1.2.1.38): B6V90_RS04805 (WP_081563428.1, 303 aa)
  N-acetyl-L-glutamate 5-semialdehyde + phosphate + NADP(+) = N-acetyl-L-glutamyl 5-phosphate + NADPH + H(+)
- ArgD, Acetylornithine aminotransferase (COG4992; EC 2.6.1.11;EC 2.6.1.17): B6V90_RS05010 (WP_043559342.1, 391 aa)
  N(2)-acetyl-L-ornithine + 2-oxoglutarate = N-acetyl-L-glutamate 5-semialdehyde + L-glutamate; N-succinyl-(2S,6S)-2,6-diaminopimelate + 2-oxoglutarate = (S)-2-succinylamino-6-oxoheptanedioate + L-glutamate
- ArgE, Acetylornithine deacetylase (COG0624; EC 3.5.1.16): B6V90_RS06110 (WP_081563017.1, 381 aa), B6V90_RS07245 (WP_081563138.1, 471 aa)
  N(2)-acetyl-L-ornithine + H2O = L-ornithine + acetate
- CarA, Carbamoylphosphate synthase small subunit (COG0505; EC 6.3.5.5): B6V90_RS04545 (WP_043557887.1, 459 aa)
  hydrogencarbonate + L-glutamine + 2 ATP + H2O = carbamoyl phosphate + L-glutamate + 2 ADP + phosphate + 2 H(+)
- CarB, Carbamoylphosphate synthase large subunit (COG0458; EC 6.3.5.5): B6V90_RS04540 (WP_081562870.1, 1084 aa)
  hydrogencarbonate + L-glutamine + 2 ATP + H2O = carbamoyl phosphate + L-glutamate + 2 ADP + phosphate + 2 H(+)
- ArgF, Ornithine carbamoyltransferase (COG0078; EC 2.1.3.3): B6V90_RS05015 (WP_081562912.1, 322 aa)
  carbamoyl phosphate + L-ornithine = L-citrulline + phosphate + H(+)
- ArgG, Argininosuccinate synthase (COG0137; EC 6.3.4.5): B6V90_RS08925 (WP_043557929.1, 410 aa)
  L-citrulline + L-aspartate + ATP = 2-(N(omega)-L-arginino)succinate + AMP + diphosphate + H(+)
- ArgH, Argininosuccinate lyase (COG0165; EC 4.3.2.1): B6V90_RS07920 (WP_081563486.1, 480 aa)
  2-(N(omega)-L-arginino)succinate = fumarate + L-arginine
Not found in this genome: ArgA (COG1246), ArgD (COG0160)
